L-homocysteine biosynthesis in Aliidiomarina minuta

Class: Amino-acid biosynthesis. Proteins placed by automatic annotation (unreviewed entries).

Sub-pathway: L-homocysteine from S-adenosyl-L-homocysteine
Step 1 of 1: adenosylhomocysteinase (EC 3.13.2.1). Genes: ahcY (CWE09_07180, A0A432W8L4)
  S-adenosyl-L-homocysteine + H2O = L-homocysteine + adenosine [RHEA:21708]
